Non-homologous end-joining - Rhizobium ruizarguesonis
KEGG pathway rrg03450
Organism: Rhizobium ruizarguesonis (Prokaryotes > Bacteria > Alphaproteobacteria > Rhizobium)
Projected from a reference pathway through KEGG orthologs, so not all of it need apply to this organism.
Class: Genetic Information Processing > Replication and repair

Nonhomologous end joining (NHEJ) eliminates DNA double-strand breaks (DSBs) by direct ligation. NHEJ involves binding of the KU heterodimer to double-stranded DNA ends, recruitment of DNA-PKcs (MRX complex in yeast), processing of ends, and recruitment of the DNA ligase IV (LIG4)-XRCC4 complex, which brings about ligation. A recent study shows that bacteria accomplish NHEJ using just two proteins (Ku and DNA ligase), whereas eukaryotes require many factors. NHEJ repairs DSBs at all stages of the cell cycle, bringing about the ligation of two DNA DSBs without the need for sequence homology, and so is error-prone.

Genes:
  J3P73_03915: Ku protein [K10979]
  J3P73_25015: Ku protein [K10979]
  J3P73_25020: Ku protein [K10979]
  J3P73_28610: Ku protein [K10979]
  J3P73_28615: Ku protein [K10979]
  ligD (J3P73_25025): non-homologous end-joining DNA ligase [K01971; EC 6.5.1.1]
  ligD (J3P73_26340): DNA ligase D [K01971; EC 6.5.1.1]
  ligD (J3P73_28900): non-homologous end-joining DNA ligase [K01971; EC 6.5.1.1]
  ligD (J3P73_29720): non-homologous end-joining DNA ligase [K01971; EC 6.5.1.1]
